# Phytohormone action > strigolactone > perception and signal transduction > signal transducer (KUF1)

Organism: Triticum dicoccoides
Source: MapMan bin assignment (PLAZA 5.0)

Genes assigned to this bin (2):
- TRIDC7AG056670
- TRIDC7BG049210

Identifier: 11.9.2.4
Parent bin: Phytohormone action > strigolactone > perception and signal transduction
